Triacylglycerol biosynthesis in Aspergillus welwitschiae

Class: Glycerolipid metabolism. Proteins placed by automatic annotation (unreviewed entries).

Member: diacylglycerol O-acyltransferase (EC 2.3.1.20). Genes: BDQ94DRAFT_151921 (A0A3F3PNS9)
  an acyl-CoA + a 1,2-diacyl-sn-glycerol = a triacyl-sn-glycerol + CoA [RHEA:10868]
